Target: Cul2
Organism: Mus musculus (translated from human by orthology)
Identifier: Q9D4H8
Protein name: Cullin-2

Regulation collected from pathway and interaction resources:
Nedd8 (Ubiquitin-like protein NEDD8) activates Cul2 [HINT, HPRD, InnateDB, SPIKE; PMID 31444342, 38670995, 16620772, 21145461, 11696557, 15688063]
Ube2m (NEDD8-conjugating enzyme Ubc12) activates Cul2 [SPIKE; PMID 17439941]
Foxp3 (Forkhead box protein P3) regulates transcription of Cul2 [HTRIdb; PMID 20554955]
Binding partners, no direction known: Cand1 [HINT, HPRD, InnateDB, IntAct, SPIKE; PMID 12504026, 12609982, 21778237, 17145710]; Commd1 [HINT, HPRD, IntAct, SPIKE; PMID 17183367, 19339690, 21778237, 23563313]; Cops5 [HINT, InnateDB; PMID 19615732, 22956996, 31444342, 36037385, 36805027, 21145461]; Cops6 [HINT, InnateDB; PMID 19615732, 31444342, 33961781, 21145461]; Dcun1d1 [HINT, InnateDB; PMID 18826954, 19617556, 23201271, 28581483, 21145461]; Dcun1d1 [HINT, InnateDB; PMID 18826954, 19617556, 23201271, 28581483, 21145461]; Eloc [HINT, HPRD, IntAct, Lit-BM-17, MPPI, SPIKE; PMID 10449727, 11384984, 15601820, 17183367, 19327355, 19339690, 23563313, 25661653, 26735018, 28591624, 29991678, 31444342, 34700328, 37844242, 38326650, 38360992, 38382526, 38670995, 9122164, 9447969, 15966899, 21145461, 24076655]; Fem1b [HINT, InnateDB; PMID 15601820, 33961781, 38360992, 38670995]; Klhdc10 [HINT, SPIKE; PMID 20562859, 33961781]; Klhdc3 [HINT, IntAct; PMID 21145461, 33961781]; Lrr1 [HINT, InnateDB; PMID 15601820, 33961781, 34700328]; Lrrc14 [HINT, IntAct; PMID 21145461, 33961781]; Rbx1 [BioGRID, HINT, HuRI, IntAct, Lit-BM-17, SPIKE; PMID 25540389, 28591624, 10230407, 10579999, 15601820, 17132228, 17183367, 19250909, 19327355, 21778237, 21822215, 29547696, 29958295, 31444342, 33961781, 34700328, 37844242, 38326650, 38360992, 38382526, 38670995, 32296183, 11861641, 12149480, 12481031, 15448697, 22405651]; Rnf7 [HINT, HPRD, Lit-BM-17, SPIKE; PMID 10230407, 19250909, 16189514]; Rnf7l [HINT, HPRD, Lit-BM-17, SPIKE; PMID 10230407, 19250909, 16189514]; Sh3glb1 [SPIKE; PMID 20562859]; Ubxn7 [HINT, IntAct; PMID 18775313, 22466964]; Vhl [BioGRID, HINT, HPRD, InnateDB, IntAct, Lit-BM-17, MPPI, SPIKE; PMID 10318914, 11779168, 10421634, 10449727, 11384984, 15601820, 17353931, 17439941, 18323857, 25661653, 28591624, 31444342, 33961781, 38382526, 9122164, 9447969, 9751722, 10587522, 10823831, 11024059, 11865071, 12048197, 12604794, 15060148, 15611064, 15966899, 16261165, 16503656, 16611863, 17132228, 17339318, 18173839, 18187417, 19030229, 20049704, 21145461, 21685897, 21942715, 22086907, 22234250, 22286099, 23401859, 24469044, 26735018, 26743088, 26751167, 26846855, 27697924, 17145710]; Zer1 [HPRD, SPIKE; PMID 17304241]; Zyg11b [HINT, HPRD, IntAct, SPIKE; PMID 17304241, 33961781]